Organism: Limnovirga soli. Proteins placed by automatic annotation (unreviewed entries).

Sub-pathway: 5-aminolevulinate from L-glutamyl-tRNA(Glu)
Step 1 of 2: glutamyl-tRNA reductase (EC 1.2.1.70). Genes: hemA (GD597_10655, A0A8J8FD82)
  (S)-4-amino-5-oxopentanoate + tRNA(Glu) + NADP(+) = L-glutamyl-tRNA(Glu) + NADPH + H(+) [RHEA:12344]
Step 2 of 2: glutamate-1-semialdehyde 2,1-aminomutase (EC 5.4.3.8). Genes: hemL (GD597_08115, A0A8J8FHZ8)
  (S)-4-amino-5-oxopentanoate = 5-aminolevulinate [RHEA:14265]

Sub-pathway: coproporphyrinogen-III from 5-aminolevulinate
Step 1 of 4: porphobilinogen synthase (EC 4.2.1.24). Genes: hemB (GD597_08105, A0A8J8FF19)
  2 5-aminolevulinate = porphobilinogen + 2 H2O + H(+) [RHEA:24064]
Step 4 of 4: uroporphyrinogen decarboxylase (EC 4.1.1.37). Genes: hemE (GD597_10670, A0A8J8JTH1)
  uroporphyrinogen III + 4 H(+) = coproporphyrinogen III + 4 CO2 [RHEA:19865]

Sub-pathway: protoporphyrinogen-IX from coproporphyrinogen-III (AdoMet route)
Step 1 of 1: coproporphyrinogen dehydrogenase (EC 1.3.98.3). Genes: hemN (GD597_11825, A0A8J8JUC1)
  coproporphyrinogen III + 2 S-adenosyl-L-methionine = protoporphyrinogen IX + 2 5'-deoxyadenosine + 2 L-methionine + 2 CO2 [RHEA:15425]

Sub-pathway: protoporphyrin-IX from protoporphyrinogen-IX
Step 1 of 1. Genes: GD597_11820 (A0A8J8JV12)
  protoporphyrinogen IX + 3 A = protoporphyrin IX + 3 AH2 [RHEA:62000]

Pathway: protoporphyrin-IX biosynthesis (porphyrin-containing compound metabolism) in Limnovirga soli.
